Pathway: Benzoate degradation - Mycetocola zhujimingii
KEGG pathway myl00362
Organism: Mycetocola zhujimingii (Prokaryotes > Bacteria > Actinomycetota > Mycetocola)
Derived from the reference map by orthology, which does not show that the pathway is active here.
Class: Metabolism > Xenobiotics biodegradation and metabolism

[Reactions]
2-Oxo-2,3-dihydrofuran-5-acetate => 3-Oxoadipate. 2-Oxo-2,3-dihydrofuran-5-acetate + H2O <=> 3-Oxoadipate (R02991, EC 3.1.1.24). Catalysed by 3-oxoadipate enol-lactonase: C3E77_12970; 3-oxoadipate enol-lactonase / 4-carboxymuconolactone decarboxylase: C3E77_01170.
Catechol => 2-Hydroxymuconate semialdehyde. Catechol + Oxygen <=> 2-Hydroxymuconate semialdehyde (R00816, EC 1.13.11.2). Catalysed by catechol 2,3-dioxygenase: C3E77_12515.
3-Oxoadipyl-CoA => Succinyl-CoA + Acetyl-CoA. Succinyl-CoA + Acetyl-CoA <=> CoA + 3-Oxoadipyl-CoA (R00829, EC 2.3.1.16). Catalysed by acetyl-CoA acyltransferase: C3E77_00620, C3E77_07615.
3,4-Dihydroxybenzoate => 3-Carboxy-cis,cis-muconate. 3,4-Dihydroxybenzoate + Oxygen <=> 3-Carboxy-cis,cis-muconate (R01631, EC 1.13.11.3). Catalysed by protocatechuate 3,4-dioxygenase, alpha subunit: pcaG (C3E77_01160); protocatechuate 3,4-dioxygenase, beta subunit: pcaH (C3E77_01155).
3-Carboxy-cis,cis-muconate => 2-Carboxy-2,5-dihydro-5-oxofuran-2-acetate. 2-Carboxy-2,5-dihydro-5-oxofuran-2-acetate <=> 3-Carboxy-cis,cis-muconate (R03307, EC 5.5.1.2). Catalysed by 3-carboxy-cis,cis-muconate cycloisomerase: C3E77_01165.
2-Carboxy-2,5-dihydro-5-oxofuran-2-acetate <=> 2-Oxo-2,3-dihydrofuran-5-acetate. 2-Carboxy-2,5-dihydro-5-oxofuran-2-acetate <=> 2-Oxo-2,3-dihydrofuran-5-acetate + CO2 (R03470, EC 4.1.1.44). Catalysed by 4-carboxymuconolactone decarboxylase: C3E77_09260; 3-oxoadipate enol-lactonase / 4-carboxymuconolactone decarboxylase: C3E77_01170.
3-Oxopimeloyl-CoA => Glutaryl-CoA. 3-Oxopimeloyl-CoA + CoA <=> Glutaryl-CoA + Acetyl-CoA (R05586, EC 2.3.1.16). Catalysed by acetyl-CoA acyltransferase: C3E77_00620, C3E77_07615.
Glutaryl-CoA => Crotonoyl-CoA. Glutaryl-CoA + Electron-transferring flavoprotein <=> Crotonoyl-CoA + Reduced electron-transferring flavoprotein + CO2 (R02488, EC 1.3.8.6). Catalysed by glutaryl-CoA dehydrogenase: C3E77_03695, C3E77_05995.
(S)-3-Hydroxybutanoyl-CoA => Acetoacetyl-CoA. (S)-3-Hydroxybutanoyl-CoA + NADP+ <=> Acetoacetyl-CoA + NADPH + H+ (R01976, EC 1.1.1.157). Catalysed by 3-hydroxybutyryl-CoA dehydrogenase: C3E77_02155.
Acetoacetyl-CoA => Acetyl-CoA. 2 Acetyl-CoA <=> CoA + Acetoacetyl-CoA (R00238, EC 2.3.1.16, 2.3.1.9). Catalysed by acetyl-CoA C-acetyltransferase: C3E77_01240, C3E77_04445, C3E77_05990, C3E77_12090; acetyl-CoA acyltransferase: C3E77_00620, C3E77_07615.
3-Sulfocatechol => 2-Hydroxymuconate. 3-Sulfocatechol + Oxygen + H2O <=> 2-Hydroxymuconate + Sulfite (R07795, EC 1.13.11.2). Catalysed by catechol 2,3-dioxygenase: C3E77_12515.
